MapMan bin: Protein homeostasis > autophagy > phagophore expansion > membrane shuttling > ATG9-2-18 membrane-recruiting complex
Species: Micromonas commoda
Database: MapMan bin assignment (PLAZA 5.0)
Identifier: 19.3.3.5.1
Parent bin: Protein homeostasis > autophagy > phagophore expansion > membrane shuttling
Child terms with annotated genes: Protein homeostasis > autophagy > phagophore expansion > membrane shuttling > ATG9-2-18 membrane-recruiting complex > component ATG9 (1); Protein homeostasis > autophagy > phagophore expansion > membrane shuttling > ATG9-2-18 membrane-recruiting complex > component ATG2 (1); Protein homeostasis > autophagy > phagophore expansion > membrane shuttling > ATG9-2-18 membrane-recruiting complex > component ATG18 (2)

Protein homeostasis > autophagy > phagophore expansion > membrane shuttling > ATG9-2-18 membrane-recruiting complex > component ATG9 (1):
- MCO05G121

Protein homeostasis > autophagy > phagophore expansion > membrane shuttling > ATG9-2-18 membrane-recruiting complex > component ATG2 (1):
MCO03G368

Protein homeostasis > autophagy > phagophore expansion > membrane shuttling > ATG9-2-18 membrane-recruiting complex > component ATG18 (2):
MCO09G116, MCO09G720
